Galactose metabolism in Methylotuvimicrobium alcaliphilum 20Z

Class: Carbohydrate metabolism. Proteins placed by automatic annotation (unreviewed entries).

Member: UDP-glucose 4-epimerase (EC 5.1.3.2). Genes: galE (MEALZ_2758, G4SZI9)
  UDP-alpha-D-glucose = UDP-alpha-D-galactose [RHEA:22168]
